MapMan bin: Protein homeostasis > proteolysis > aspartic-type peptidase activities
Species: Chlamydomonas reinhardtii
Database: MapMan bin assignment (PLAZA 5.0)
Identifier: 19.4.3
Parent bin: Protein homeostasis > proteolysis
Child terms with annotated genes: Protein homeostasis > proteolysis > aspartic-type peptidase activities > A1-class protease (Pepsin) (3)

Protein homeostasis > proteolysis > aspartic-type peptidase activities > A1-class protease (Pepsin) (3):
CHLRE_01g026500v5, CHLRE_01g051950v5, CHLRE_04g226850v5
